AGORA2 Eggerthella lenta CC82BHI2: Tyrosine metabolism
Organism: Eggerthella lenta CC82BHI2
7 reactions and 14 genes.

1. 3, 4-Dihydroxyphenylethyleneglycol:NAD+ Oxidoreductase (34DHOXPEGOX), EC 1.1.1.1
   3,4-Dihydroxymandelaldehyde + H+ + NADH ⇌ 3,4-Dihydroxyphenylethyleneglycol + NAD+  (cytosol)
   Genes: Eggerthella_lenta_CC82BHI2.CDS.367_CDS or Eggerthella_lenta_CC82BHI2.CDS.367
   Rhea 31150; KEGG R04880; MetaNetX MNXR94833

2. 3-Hydroxy-L-Tyrosine Carboxy-Lyase (3HLYTCL), EC 4.1.1.28
   L-dopa + H+ → CO2 + Dopamine  (cytosol)
   Genes: Eggerthella_lenta_CC82BHI2.CDS.1383 or Eggerthella_lenta_CC82BHI2.CDS.1383_CDS
   MetaNetX MNXR94896

3. 5 carboxy 2 oxohept 3 enedioate decarboxylation (5C2O3EDDC), EC 4.1.1.68
   5-Carboxy-2-oxohept-3-enedioate + H+ → 2-Hydroxyhepta-2-4-dienedioate + CO2  (cytosol)
   Genes: Eggerthella_lenta_CC82BHI2.CDS.2516 or Eggerthella_lenta_CC82BHI2.CDS.2516_CDS
   MetaNetX MNXR85217

4. prephenate dehydrogenase (PPND), EC 1.3.1.12
   NAD+ + Prephenate → 3-(4-hydroxyphenyl)pyruvate + CO2 + NADH  (cytosol)
   Genes: Eggerthella_lenta_CC82BHI2.CDS.255 or Eggerthella_lenta_CC82BHI2.CDS.255_CDS
   MetaNetX MNXR4402

5. Tyrosine Transaminase (TYRTA), EC 2.6.1.1, 2.6.1.5, 2.6.1.57, 2.6.1.9
   2-Oxoglutarate + L-tyrosine ⇌ 3-(4-hydroxyphenyl)pyruvate + L-glutamate  (cytosol)
   Genes: (Eggerthella_lenta_CC82BHI2.CDS.2185_CDS or Eggerthella_lenta_CC82BHI2.CDS.2220_CDS or Eggerthella_lenta_CC82BHI2.CDS.2220 or Eggerthella_lenta_CC82BHI2.CDS.2185) or (Eggerthella_lenta_CC82BHI2.CDS.2220_CDS or Eggerthella_lenta_CC82BHI2.CDS.2220) or (unknown gene and (Eggerthella_lenta_CC82BHI2.CDS.2609 or Eggerthella_lenta_CC82BHI2.CDS.2609_CDS))
   KEGG R00734; MetaNetX MNXR105000

6. PrephenateNADP+ oxidoreductase(decarboxylating) (PPND2), EC 1.3.1.13
   NADP+ + Prephenate → 3-(4-hydroxyphenyl)pyruvate + CO2 + NADPH  (cytosol)
   Genes: Eggerthella_lenta_CC82BHI2.CDS.255_CDS or Eggerthella_lenta_CC82BHI2.CDS.255
   MetaNetX MNXR4403

7. L-Tyrosine Carboxy-Lyase (TYRCBOX), EC 4.1.1.25, 4.1.1.28
   H+ + L-tyrosine → CO2 + Tyramine  (cytosol)
   Genes: Eggerthella_lenta_CC82BHI2.CDS.1383 or Eggerthella_lenta_CC82BHI2.CDS.1383_CDS
   KEGG R00736; MetaNetX MNXR104990